Pathway: Valine, leucine and isoleucine biosynthesis - Kingella oralis
KEGG pathway koa00290
Organism: Kingella oralis (Prokaryotes > Bacteria > Betaproteobacteria > Kingella)
The steps and any description are KEGG's general ones. This genome's genes are matched to them by orthology.
Only part of this genome's gene assignments is listed here.
Class: Metabolism > Amino acid metabolism

Valine/isoleucine biosynthesis, pyruvate => valine / 2-oxobutanoate => isoleucine (module M00019, complete in this genome)
1) Pyruvate => (S)-2-Acetolactate. (S)-2-Acetolactate + CO2 <=> 2 Pyruvate (R00226, EC 2.2.1.6). Catalysed by acetolactate synthase I/II/III large subunit: ilvB (H3L93_04980); acetolactate synthase I/III small subunit: ilvN (H3L93_04975).
2) (S)-2-Acetolactate <=> 3-Hydroxy-3-methyl-2-oxobutanoic acid (R05071, EC 1.1.1.86). Catalysed by ketol-acid reductoisomerase: ilvC (H3L93_04495).
3) 3-Hydroxy-3-methyl-2-oxobutanoic acid <=> (R)-2,3-Dihydroxy-3-methylbutanoate. (R)-2,3-Dihydroxy-3-methylbutanoate + NADP+ <=> 3-Hydroxy-3-methyl-2-oxobutanoic acid + NADPH + H+ (R04440, EC 1.1.1.86). Catalysed by ketol-acid reductoisomerase: ilvC.
Alternative to steps 2-3: (S)-2-Acetolactate => (R)-2,3-Dihydroxy-3-methylbutanoate. (R)-2,3-Dihydroxy-3-methylbutanoate + NADP+ <=> (S)-2-Acetolactate + NADPH + H+ (R04439, EC 1.1.1.86). Catalysed by ketol-acid reductoisomerase: ilvC.
4) (R)-2,3-Dihydroxy-3-methylbutanoate => 3-Methyl-2-oxobutanoic acid. (R)-2,3-Dihydroxy-3-methylbutanoate <=> 3-Methyl-2-oxobutanoic acid + H2O (R04441, EC 4.2.1.9). Catalysed by dihydroxy-acid dehydratase: ilvD (H3L93_11500).
5) 3-Methyl-2-oxobutanoic acid => L-Valine. L-Valine + 2-Oxoglutarate <=> 3-Methyl-2-oxobutanoic acid + L-Glutamate (R01214, EC 2.6.1.42). Catalysed by branched-chain amino acid aminotransferase: ilvE (H3L93_01705).
6) New starting compound: 2-Oxobutanoate => (S)-2-Aceto-2-hydroxybutanoate. Pyruvate + 2-Oxobutanoate <=> (S)-2-Aceto-2-hydroxybutanoate + CO2 (R08648, EC 2.2.1.6). Catalysed by acetolactate synthase I/II/III large subunit: ilvB; acetolactate synthase I/III small subunit: ilvN.
7) (S)-2-Aceto-2-hydroxybutanoate <=> (R)-3-Hydroxy-3-methyl-2-oxopentanoate (R05069, EC 1.1.1.86). Catalysed by ketol-acid reductoisomerase: ilvC.
8) (R)-3-Hydroxy-3-methyl-2-oxopentanoate <=> (R)-2,3-Dihydroxy-3-methylpentanoate. (R)-2,3-Dihydroxy-3-methylpentanoate + NADP+ <=> (R)-3-Hydroxy-3-methyl-2-oxopentanoate + NADPH + H+ (R05068, EC 1.1.1.86). Catalysed by ketol-acid reductoisomerase: ilvC.
9) (R)-2,3-Dihydroxy-3-methylpentanoate => (S)-3-Methyl-2-oxopentanoic acid. (R)-2,3-Dihydroxy-3-methylpentanoate <=> (S)-3-Methyl-2-oxopentanoic acid + H2O (R05070, EC 4.2.1.9). Catalysed by dihydroxy-acid dehydratase: ilvD.
10) (S)-3-Methyl-2-oxopentanoic acid => L-Isoleucine. L-Isoleucine + 2-Oxoglutarate <=> (S)-3-Methyl-2-oxopentanoic acid + L-Glutamate (R02199, EC 2.6.1.42). Catalysed by branched-chain amino acid aminotransferase: ilvE.

Leucine biosynthesis, 2-oxoisovalerate => 2-oxoisocaproate (module M00432, complete in this genome)
1) 3-Methyl-2-oxobutanoic acid + Acetyl-CoA => alpha-Isopropylmalate. Reaction R01213.
2) alpha-Isopropylmalate <=> (2R,3S)-3-Isopropylmalate. alpha-Isopropylmalate <=> 2-Isopropylmaleate + H2O (R03968, EC 4.2.1.33). Catalysed by 3-isopropylmalate/(R)-2-methylmalate dehydratase large subunit: leuC (H3L93_03305); 3-isopropylmalate/(R)-2-methylmalate dehydratase small subunit: leuD (H3L93_03275). Then: (2R,3S)-3-Isopropylmalate <=> 2-Isopropylmaleate + H2O (R04001, EC 4.2.1.33). Catalysed by 3-isopropylmalate/(R)-2-methylmalate dehydratase large subunit: leuC; 3-isopropylmalate/(R)-2-methylmalate dehydratase small subunit: leuD.
3) (2R,3S)-3-Isopropylmalate => 4-Methyl-2-oxopentanoate. (2R,3S)-3-Isopropylmalate + NAD+ <=> (2S)-2-Isopropyl-3-oxosuccinate + NADH + H+ (R04426, EC 1.1.1.85). Catalysed by 3-isopropylmalate dehydrogenase: leuB (H3L93_09875). Then: 4-Methyl-2-oxopentanoate + CO2 <=> (2S)-2-Isopropyl-3-oxosuccinate (R01652). Non-enzymatic.

Isoleucine biosynthesis, pyruvate => 2-oxobutanoate (module M00535, partly present)
1) Pyruvate => (R)-2-Methylmalate. Reaction R07399.
2) (R)-2-Methylmalate => 2-Methylmaleate. (R)-2-Methylmalate <=> 2-Methylmaleate + H2O (R03896, EC 4.2.1.35). Catalysed by 3-isopropylmalate/(R)-2-methylmalate dehydratase large subunit: leuC; 3-isopropylmalate/(R)-2-methylmalate dehydratase small subunit: leuD.
3) 2-Methylmaleate => D-erythro-3-Methylmalate. 2-Methylmaleate + H2O <=> D-erythro-3-Methylmalate (R03898, EC 4.2.1.35). Catalysed by 3-isopropylmalate/(R)-2-methylmalate dehydratase large subunit: leuC; 3-isopropylmalate/(R)-2-methylmalate dehydratase small subunit: leuD.
4) D-erythro-3-Methylmalate => 2-Oxobutanoate. 2-Oxobutanoate + CO2 + NADH + H+ <=> D-erythro-3-Methylmalate + NAD+ (R00994, EC 1.1.1.85). Catalysed by 3-isopropylmalate dehydrogenase: leuB.

Further reactions
L-Threonine => 2-Oxobutanoate. L-Threonine <=> 2-Oxobutanoate + Ammonia (R00996, EC 4.3.1.19). Catalysed by threonine dehydratase: ilvA (H3L93_05615).
3-Methyl-2-oxobutanoic acid <=> L-Valine. L-Valine + Pyruvate <=> 3-Methyl-2-oxobutanoic acid + L-Alanine (R01215, EC 2.6.1.66). Catalysed by alanine-synthesizing transaminase: H3L93_07735.
L-Leucine <=> 4-Methyl-2-oxopentanoate. L-Leucine + 2-Oxoglutarate <=> 4-Methyl-2-oxopentanoate + L-Glutamate (R01090, EC 2.6.1.42). Catalysed by branched-chain amino acid aminotransferase: ilvE.

Modules complete in this genome
Valine/isoleucine biosynthesis, pyruvate => valine / 2-oxobutanoate => isoleucine (M00019)
Isoleucine biosynthesis, threonine => 2-oxobutanoate => isoleucine (M00570)
Leucine biosynthesis, 2-oxoisovalerate => 2-oxoisocaproate (M00432)
